Pathway: Homologous recombination - Nonlabens marinus
KEGG pathway nmf03440
Organism: Nonlabens marinus (Prokaryotes > Bacteria > Bacteroidota > Nonlabens)
The steps and any description are KEGG's general ones. This genome's genes are matched to them by orthology.
Only part of this genome's gene assignments is listed here.
Class: Genetic Information Processing > Replication and repair

Homologous recombination (HR) is essential for the accurate repair of DNA double-strand breaks (DSBs), potentially lethal lesions. HR takes place in the late S-G2 phase of the cell cycle and involves the generation of a single-stranded region of DNA, followed by strand invasion, formation of a Holliday junction, DNA synthesis using the intact strand as a template, branch migration and resolution. It is investigated that RecA/Rad51 family proteins play a central role. The breast cancer susceptibility protein Brca2 and the RecQ helicase BLM (Bloom syndrome mutated) are tumor suppressors that maintain genome integrity, at least in part, through HR.

Genes
- NMS_1297: polyribonucleotide nucleotidyltransferase [K00962; EC 2.7.7.8]
- NMS_1275: crossover junction endodeoxyribonuclease RuvC [K01159; EC 3.1.21.10]
- NMS_0104: replicative DNA helicase [K02314; EC 5.6.2.3]
- NMS_0333: DNA primase [K02316; EC 2.7.7.101]
- NMS_1104: DNA polymerase I [K02335; EC 2.7.7.7]
- NMS_0427: DNA polymerase III alpha subunit [K02337; EC 2.7.7.7]
- NMS_2150: DNA polymerase III subunit beta [K02338; EC 2.7.7.7]
- NMS_2694: DNA polymerase III subunit delta [K02340; EC 2.7.7.7]
- NMS_0836: DNA polymerase III subunit delta' [K02341; EC 2.7.7.7]
- NMS_0150: DNA Pol III Epsilon Chain [K02342; EC 2.7.7.7]
- NMS_2658: DNA polymerase III subunit gamma/tau [K02343; EC 2.7.7.7]
- NMS_1127: holliday junction DNA helicase RuvB [K03551; EC 5.6.2.4]
- NMS_0751: recombination protein RecA [K03553]
- NMS_0699: regulatory protein [K03565]
- NMS_0567: DNA repair protein RecO (recombination protein O) [K03584]
- NMS_1913: DNA replication and repair protein RecF [K03629]
- NMS_1875: DNA repair protein RecN (Recombination protein N) [K03631]
- NMS_1767: ATP-dependent DNA helicase RecQ [K03654; EC 5.6.2.4]
- NMS_2458: ATP-dependent DNA helicase RecS [K03654; EC 5.6.2.4]
- NMS_2767: ATP-dependent DNA helicase RecG [K03655; EC 5.6.2.4]
- NMS_2771: ATP-dependent DNA helicase UvrD/PcrA/SRS2 [K03657; EC 5.6.2.4]
- NMS_2475: primosomal protein N' (replication factor Y) (superfamily II helicase) [K04066; EC 5.6.2.4]
- NMS_1496: recombination protein RecR [K06187]
- NMS_0628: single-stranded-DNA-specific exonuclease [K07462; EC 3.1.-.-]
